Path2Models BMID000000141820: Glycerolipid metabolism
Organism: Azospirillum sp. (strain B510)
9 reactions and 27 genes.
The model assigns no subsystems; reactions are grouped by the KEGG pathway of their KEGG reaction, so a group may be only a fragment of its pathway. Arrows are two-way because the pipeline did not curate directions.

1. ATP:(R)-glycerate 3-phosphotransferase, EC 2.7.1.31
   H(+) + 3-phospho-D-glycerate + ADP ⇌ D-glycerate + ATP  (intracellular)
   Genes: AZL_a08400 or MetaCyc_GBYD_3810_MONOMER
   KEGG R01514

2. D-Glyceraldehyde:NAD+ oxidoreductase, EC 1.2.1.3
   H2O + D-glyceraldehyde + NAD(+) ⇌ 2 H(+) + NADH(2-) + D-glycerate  (intracellular)
   Genes: AZL_b03600 or AZL_c00820 or AZL_c03200 or AZL_d02870 or AZL_d03890 or AZL_e04130 or MetaCyc_GBYD_6232_MONOMER or MetaCyc_GBYD_5571_MONOMER or MetaCyc_GBYD_5674_MONOMER or MetaCyc_GBYD_4825_MONOMER or MetaCyc_GBYD_4851_MONOMER or MetaCyc_GBYD_5063_MONOMER or MetaCyc_GBYD_4468_MONOMER or MetaCyc_GBYD_4732_MONOMER
   KEGG R01752

3. acyl-CoA:1-acyl-sn-glycerol-3-phosphate 2-O-acyltransferase, EC 2.3.1.51
   a 1,2-diacylglycerol-3-phosphate + CoA ⇌ 1-acyl-sn-glycerol 3-phosphate + acyl-CoA  (intracellular)
   Genes: AZL_000510 or AZL_d00070 or MetaCyc_GBYD_51_MONOMER or MetaCyc_GBYD_5289_MONOMER
   KEGG R02241

4. acyl-CoA:sn-glycerol-3-phosphate 1-O-acyltransferase, EC 2.3.1.15
   CoA + 1-acyl-sn-glycerol 3-phosphate ⇌ acyl-CoA + sn-glycerol 3-phosphate(2-)  (intracellular)
   Genes: AZL_010230 or AZL_015650
   KEGG R00851

5. ATP:glycerol 3-phosphotransferase, EC 2.7.1.30
   H(+) + sn-glycerol 3-phosphate(2-) + ADP ⇌ ATP + alditol  (intracellular)
   Genes: AZL_e03010 or MetaCyc_GBYD_6115_MONOMER
   KEGG R00847

6. sn-glycerol-3-phosphate phosphohydrolase, EC 3.1.3.21
   H2O + sn-glycerol 3-phosphate(2-) ⇌ alditol + phosphate  (intracellular)
   Genes: AZL_e03010
   KEGG R00841

7. 1-acylglycerol acylhydrolase, EC 3.1.1.23, 3.1.1.79
   H2O + a monoacylglycerol ⇌ H(+) + fatty acid anion + alditol  (intracellular)
   Genes: MetaCyc_GBYD_5023_MONOMER
   KEGG R01351, R07293

8. Digalactosyl-diacylglycerol galactohydrolase, EC 3.2.1.22
   3-[alpha-D-galactosyl-(1->6)-beta-D-galactosyl]-1,2-diacyl-sn-glycerol + H2O ⇌ D-galactopyranose + 1,2-diacyl-3-beta-D-galactosyl-sn-glycerol  (intracellular)
   Genes: AZL_e01400
   KEGG R04470

9. ATP:1,2-diacylglycerol 3-phosphotransferase, EC 2.7.1.107
   H(+) + a 1,2-diacylglycerol-3-phosphate + ADP ⇌ ATP + 1,2-diacyl-sn-glycerol  (intracellular)
   Genes: MetaCyc_GBYD_1430_MONOMER
   KEGG R02240

Genes: AZL_a08400, MetaCyc_GBYD_3810_MONOMER, AZL_000510, AZL_d00070, MetaCyc_GBYD_51_MONOMER, MetaCyc_GBYD_5289_MONOMER, AZL_010230, AZL_015650, AZL_e03010, MetaCyc_GBYD_6115_MONOMER, AZL_b03600, AZL_c00820, AZL_c03200, AZL_d02870, AZL_d03890, AZL_e04130, MetaCyc_GBYD_6232_MONOMER, MetaCyc_GBYD_5571_MONOMER, MetaCyc_GBYD_5674_MONOMER, MetaCyc_GBYD_4825_MONOMER, MetaCyc_GBYD_4851_MONOMER, MetaCyc_GBYD_5063_MONOMER, MetaCyc_GBYD_4468_MONOMER, MetaCyc_GBYD_4732_MONOMER, AZL_e01400, MetaCyc_GBYD_5023_MONOMER, MetaCyc_GBYD_1430_MONOMER